# F511_20832 targets (part 1 of 2)

Organism: Dorcoceras hygrometricum
Source: PlantRegMap
Method: promoter scan with the factor's binding motif, no further support

Genes with the motif in their promoter (2779):
F511_00033, F511_00035, F511_00044, F511_00082, F511_00107, F511_00148, F511_00149, F511_00152, F511_00161, F511_00164, F511_00207, F511_00297, F511_00310, F511_00376, F511_00464, F511_00516, F511_00563, F511_00585, F511_00611, F511_00619, F511_00649, F511_00655, F511_00690, F511_00758, F511_00763,
F511_00781, F511_00813, F511_00857, F511_00866, F511_00891, F511_00898, F511_00917, F511_00924, F511_00925, F511_00947, F511_00989, F511_00994, F511_01030, F511_01055, F511_01074, F511_01082, F511_01089, F511_01163, F511_01181, F511_01182, F511_01192, F511_01195, F511_01209, F511_01230, F511_01232,
F511_01265, F511_01276, F511_01349, F511_01392, F511_01476, F511_01525, F511_01530, F511_01546, F511_01620, F511_01627, F511_01663, F511_01686, F511_01779, F511_01819, F511_01827, F511_01893, F511_01917, F511_01927, F511_01930, F511_01945, F511_01962, F511_02001, F511_02002, F511_02014, F511_02023,
F511_02024, F511_02042, F511_02052, F511_02053, F511_02054, F511_02064, F511_02065, F511_02127, F511_02209, F511_02212, F511_02220, F511_02268, F511_02297, F511_02298, F511_02345, F511_02346, F511_02347, F511_02348, F511_02349, F511_02350, F511_02351, F511_02352, F511_02353, F511_02354, F511_02356,
F511_02357, F511_02358, F511_02359, F511_02361, F511_02363, F511_02365, F511_02366, F511_02368, F511_02370, F511_02371, F511_02372, F511_02373, F511_02375, F511_02376, F511_02377, F511_02378, F511_02380, F511_02381, F511_02382, F511_02384, F511_02386, F511_02388, F511_02389, F511_02394, F511_02395,
F511_02396, F511_02398, F511_02399, F511_02400, F511_02404, F511_02406, F511_02407, F511_02408, F511_02409, F511_02414, F511_02415, F511_02416, F511_02418, F511_02419, F511_02420, F511_02421, F511_02422, F511_02423, F511_02424, F511_02425, F511_02441, F511_02445, F511_02469, F511_02476, F511_02500,
F511_02505, F511_02506, F511_02522, F511_02540, F511_02566, F511_02593, F511_02599, F511_02610, F511_02645, F511_02652, F511_02658, F511_02666, F511_02674, F511_02701, F511_02743, F511_02799, F511_02814, F511_02815, F511_02846, F511_02978, F511_02988, F511_03007, F511_03022, F511_03039, F511_03053,
F511_03054, F511_03072, F511_03111, F511_03119, F511_03120, F511_03155, F511_03195, F511_03207, F511_03217, F511_03219, F511_03228, F511_03253, F511_03258, F511_03259, F511_03337, F511_03364, F511_03376, F511_03378, F511_03426, F511_03489, F511_03498, F511_03511, F511_03545, F511_03546, F511_03547,
F511_03561, F511_03565, F511_03589, F511_03613, F511_03680, F511_03697, F511_03707, F511_03719, F511_03735, F511_03775, F511_03790, F511_03815, F511_03919, F511_03983, F511_03984, F511_03990, F511_04013, F511_04026, F511_04057, F511_04066, F511_04092, F511_04095, F511_04099, F511_04111, F511_04143,
F511_04159, F511_04226, F511_04239, F511_04288, F511_04290, F511_04291, F511_04293, F511_04294, F511_04295, F511_04298, F511_04299, F511_04300, F511_04301, F511_04306, F511_04307, F511_04308, F511_04309, F511_04311, F511_04312, F511_04313, F511_04315, F511_04317, F511_04318, F511_04320, F511_04321,
F511_04322, F511_04323, F511_04324, F511_04326, F511_04328, F511_04332, F511_04334, F511_04335, F511_04336, F511_04337, F511_04338, F511_04363, F511_04374, F511_04419, F511_04446, F511_04495, F511_04513, F511_04519, F511_04571, F511_04594, F511_04610, F511_04618, F511_04658, F511_04664, F511_04675,
F511_04712, F511_04723, F511_04742, F511_04756, F511_04764, F511_04775, F511_04781, F511_04812, F511_04816, F511_04825, F511_04827, F511_04840, F511_04872, F511_04896, F511_04927, F511_04935, F511_05022, F511_05036, F511_05124, F511_05127, F511_05150, F511_05169, F511_05234, F511_05241, F511_05278,
F511_05301, F511_05303, F511_05314, F511_05322, F511_05326, F511_05366, F511_05384, F511_05428, F511_05488, F511_05509, F511_05528, F511_05537, F511_05568, F511_05572, F511_05612, F511_05622, F511_05625, F511_05680, F511_05696, F511_05737, F511_05745, F511_05766, F511_05844, F511_05864, F511_05889,
F511_05905, F511_05939, F511_05967, F511_06029, F511_06030, F511_06068, F511_06136, F511_06158, F511_06227, F511_06229, F511_06246, F511_06254, F511_06257, F511_06259, F511_06273, F511_06275, F511_06278, F511_06279, F511_06283, F511_06295, F511_06371, F511_06381, F511_06422, F511_06434, F511_06501,
F511_06540, F511_06559, F511_06580, F511_06582, F511_06587, F511_06606, F511_06623, F511_06631, F511_06636, F511_06659, F511_06673, F511_06679, F511_06703, F511_06706, F511_06710, F511_06779, F511_06809, F511_06865, F511_06880, F511_06888, F511_06894, F511_06898, F511_06899, F511_06935, F511_06991,
F511_07014, F511_07048, F511_07056, F511_07063, F511_07064, F511_07081, F511_07200, F511_07225, F511_07302, F511_07353, F511_07358, F511_07379, F511_07403, F511_07435, F511_07483, F511_07495, F511_07518, F511_07522, F511_07596, F511_07635, F511_07666, F511_07679, F511_07711, F511_07736, F511_07769,
F511_07824, F511_07891, F511_07899, F511_07921, F511_07928, F511_07979, F511_08008, F511_08026, F511_08027, F511_08028, F511_08029, F511_08030, F511_08037, F511_08038, F511_08041, F511_08043, F511_08045, F511_08046, F511_08047, F511_08048, F511_08049, F511_08050, F511_08051, F511_08052, F511_08053,
F511_08055, F511_08056, F511_08057, F511_08060, F511_08075, F511_08078, F511_08079, F511_08080, F511_08081, F511_08082, F511_08083, F511_08084, F511_08088, F511_08089, F511_08091, F511_08092, F511_08093, F511_08096, F511_08097, F511_08098, F511_08102, F511_08104, F511_08107, F511_08108, F511_08109,
F511_08111, F511_08112, F511_08116, F511_08117, F511_08118, F511_08119, F511_08120, F511_08121, F511_08122, F511_08123, F511_08124, F511_08125, F511_08126, F511_08127, F511_08128, F511_08129, F511_08254, F511_08296, F511_08337, F511_08339, F511_08342, F511_08345, F511_08379, F511_08388, F511_08419,
F511_08474, F511_08489, F511_08490, F511_08491, F511_08492, F511_08493, F511_08494, F511_08496, F511_08499, F511_08500, F511_08501, F511_08502, F511_08503, F511_08504, F511_08505, F511_08506, F511_08507, F511_08510, F511_08512, F511_08517, F511_08518, F511_08520, F511_08521, F511_08522, F511_08523,
F511_08525, F511_08526, F511_08528, F511_08529, F511_08533, F511_08536, F511_08539, F511_08540, F511_08541, F511_08562, F511_08600, F511_08602, F511_08605, F511_08606, F511_08650, F511_08663, F511_08665, F511_08676, F511_08708, F511_08712, F511_08788, F511_08825, F511_08829, F511_08848, F511_09005,
F511_09040, F511_09056, F511_09089, F511_09090, F511_09110, F511_09163, F511_09236, F511_09268, F511_09295, F511_09300, F511_09306, F511_09351, F511_09360, F511_09364, F511_09365, F511_09366, F511_09367, F511_09370, F511_09372, F511_09373, F511_09374, F511_09375, F511_09376, F511_09377, F511_09378,
F511_09380, F511_09383, F511_09387, F511_09388, F511_09389, F511_09390, F511_09391, F511_09392, F511_09393, F511_09394, F511_09396, F511_09399, F511_09401, F511_09403, F511_09404, F511_09408, F511_09409, F511_09441, F511_09445, F511_09447, F511_09448, F511_09449, F511_09451, F511_09452, F511_09453,
F511_09454, F511_09455, F511_09456, F511_09457, F511_09458, F511_09460, F511_09462, F511_09464, F511_09525, F511_09546, F511_09548, F511_09567, F511_09583, F511_09591, F511_09594, F511_09597, F511_09652, F511_09657, F511_09676, F511_09694, F511_09723, F511_09726, F511_09793, F511_09819, F511_09828,
F511_09831, F511_09849, F511_09863, F511_10002, F511_10017, F511_10040, F511_10049, F511_10053, F511_10086, F511_10139, F511_10148, F511_10152, F511_10172, F511_10194, F511_10212, F511_10239, F511_10254, F511_10299, F511_10328, F511_10334, F511_10354, F511_10358, F511_10368, F511_10426, F511_10453,
F511_10501, F511_10533, F511_10552, F511_10601, F511_10634, F511_10660, F511_10691, F511_10706, F511_10774, F511_10802, F511_10806, F511_10826, F511_10831, F511_10856, F511_10862, F511_10876, F511_10904, F511_10905, F511_10922, F511_10941, F511_10955, F511_10992, F511_11006, F511_11019, F511_11031,
F511_11070, F511_11075, F511_11111, F511_11126, F511_11210, F511_11223, F511_11228, F511_11299, F511_11308, F511_11313, F511_11365, F511_11383, F511_11401, F511_11416, F511_11468, F511_11513, F511_11520, F511_11523, F511_11538, F511_11549, F511_11587, F511_11595, F511_11603, F511_11650, F511_11655,
F511_11692, F511_11714, F511_11733, F511_11764, F511_11765, F511_11769, F511_11811, F511_11856, F511_11923, F511_11935, F511_11954, F511_11958, F511_12010, F511_12011, F511_12017, F511_12043, F511_12056, F511_12092, F511_12156, F511_12253, F511_12254, F511_12264, F511_12268, F511_12284, F511_12286,
F511_12288, F511_12305, F511_12337, F511_12342, F511_12395, F511_12416, F511_12418, F511_12440, F511_12488, F511_12534, F511_12551, F511_12582, F511_12584, F511_12611, F511_12635, F511_12670, F511_12688, F511_12726, F511_12735, F511_12770, F511_12783, F511_12823, F511_12835, F511_12941, F511_12992,
F511_13034, F511_13037, F511_13078, F511_13087, F511_13118, F511_13222, F511_13247, F511_13250, F511_13307, F511_13342, F511_13375, F511_13393, F511_13398, F511_13403, F511_13404, F511_13419, F511_13446, F511_13516, F511_13547, F511_13565, F511_13570, F511_13589, F511_13619, F511_13640, F511_13675,
F511_13678, F511_13740, F511_13752, F511_13773, F511_13783, F511_13784, F511_13827, F511_13843, F511_13846, F511_13882, F511_13929, F511_13939, F511_13958, F511_13983, F511_14019, F511_14027, F511_14030, F511_14048, F511_14079, F511_14086, F511_14088, F511_14117, F511_14144, F511_14148, F511_14187,
F511_14254, F511_14343, F511_14356, F511_14369, F511_14372, F511_14379, F511_14381, F511_14400, F511_14401, F511_14446, F511_14458, F511_14476, F511_14499, F511_14537, F511_14584, F511_14615, F511_14632, F511_14641, F511_14649, F511_14672, F511_14675, F511_14692, F511_14703, F511_14722, F511_14735,
F511_14742, F511_14744, F511_14745, F511_14746, F511_14787, F511_14824, F511_14858, F511_14971, F511_14980, F511_14982, F511_14992, F511_15023, F511_15027, F511_15037, F511_15054, F511_15117, F511_15126, F511_15136, F511_15145, F511_15150, F511_15153, F511_15154, F511_15167, F511_15194, F511_15255,
F511_15287, F511_15304, F511_15332, F511_15357, F511_15373, F511_15381, F511_15400, F511_15470, F511_15518, F511_15544, F511_15547, F511_15548, F511_15550, F511_15552, F511_15553, F511_15554, F511_15556, F511_15559, F511_15561, F511_15562, F511_15563, F511_15564, F511_15565, F511_15566, F511_15567,
F511_15568, F511_15570, F511_15571, F511_15573, F511_15574, F511_15578, F511_15579, F511_15621, F511_15695, F511_15734, F511_15736, F511_15747, F511_15779, F511_15780, F511_15784, F511_15792, F511_15795, F511_15825, F511_15828, F511_15843, F511_15847, F511_15957, F511_15964, F511_15987, F511_16013,
F511_16015, F511_16020, F511_16027, F511_16030, F511_16039, F511_16050, F511_16083, F511_16092, F511_16108, F511_16109, F511_16110, F511_16145, F511_16146, F511_16147, F511_16182, F511_16197, F511_16198, F511_16201, F511_16202, F511_16203, F511_16204, F511_16206, F511_16208, F511_16209, F511_16211,
F511_16212, F511_16213, F511_16215, F511_16217, F511_16219, F511_16220, F511_16221, F511_16223, F511_16224, F511_16225, F511_16227, F511_16228, F511_16237, F511_16249, F511_16290, F511_16380, F511_16414, F511_16415, F511_16431, F511_16513, F511_16543, F511_16567, F511_16572, F511_16592, F511_16641,
F511_16656, F511_16706, F511_16714, F511_16732, F511_16746, F511_16779, F511_16797, F511_16821, F511_16885, F511_16902, F511_16933, F511_16934, F511_16935, F511_16937, F511_16939, F511_16972, F511_16973, F511_16983, F511_16984, F511_17090, F511_17096, F511_17118, F511_17125, F511_17162, F511_17187,
F511_17192, F511_17220, F511_17271, F511_17339, F511_17373, F511_17400, F511_17439, F511_17464, F511_17468, F511_17487, F511_17496, F511_17500, F511_17502, F511_17510, F511_17537, F511_17546, F511_17650, F511_17680, F511_17702, F511_17749, F511_17750, F511_17758, F511_17833, F511_17849, F511_17907,
F511_17925, F511_17932, F511_17961, F511_17965, F511_18013, F511_18021, F511_18022, F511_18036, F511_18091, F511_18101, F511_18127, F511_18180, F511_18194, F511_18197, F511_18247, F511_18272, F511_18286, F511_18293, F511_18295, F511_18316, F511_18326, F511_18350, F511_18371, F511_18375, F511_18426,
F511_18431, F511_18436, F511_18442, F511_18463, F511_18482, F511_18498, F511_18533, F511_18548, F511_18550, F511_18559, F511_18561, F511_18624, F511_18678, F511_18690, F511_18740, F511_18802, F511_18806, F511_18830, F511_18834, F511_18842, F511_18863, F511_18980, F511_18984, F511_19017, F511_19073,
F511_19104, F511_19133, F511_19156, F511_19159, F511_19186, F511_19227, F511_19235, F511_19242, F511_19244, F511_19258, F511_19268, F511_19270, F511_19295, F511_19310, F511_19337, F511_19346, F511_19354, F511_19396, F511_19399, F511_19441, F511_19452, F511_19468, F511_19483, F511_19484, F511_19493,
F511_19496, F511_19499, F511_19501, F511_19545, F511_19574, F511_19576, F511_19578, F511_19581, F511_19599, F511_19674, F511_19677, F511_19678, F511_19681, F511_19683, F511_19685, F511_19709, F511_19740, F511_19755, F511_19774, F511_19790, F511_19800, F511_19821, F511_19885, F511_19935, F511_19994,
F511_20011, F511_20027, F511_20039, F511_20097, F511_20155, F511_20170, F511_20175, F511_20179, F511_20185, F511_20265, F511_20302, F511_20355, F511_20359, F511_20407, F511_20408, F511_20449, F511_20455, F511_20461, F511_20475, F511_20518, F511_20523, F511_20535, F511_20543, F511_20549, F511_20559,
F511_20578, F511_20583, F511_20585, F511_20610, F511_20617, F511_20655, F511_20667, F511_20695, F511_20724, F511_20757, F511_20817, F511_20853, F511_20860, F511_20889, F511_20892, F511_20907, F511_20928, F511_20940, F511_20948, F511_20966, F511_20994, F511_21054, F511_21068, F511_21070, F511_21079,
F511_21102, F511_21110, F511_21135, F511_21137, F511_21139, F511_21157, F511_21159, F511_21165, F511_21166, F511_21200, F511_21213, F511_21228, F511_21250, F511_21266, F511_21269, F511_21285, F511_21296, F511_21298, F511_21309, F511_21375, F511_21435, F511_21476, F511_21496, F511_21523, F511_21539,
F511_21545, F511_21546, F511_21548, F511_21555, F511_21564, F511_21572, F511_21592, F511_21622, F511_21627, F511_21684, F511_21693, F511_21769, F511_21889, F511_21897, F511_21943, F511_21947, F511_21949, F511_22040, F511_22046, F511_22057, F511_22076, F511_22111, F511_22114, F511_22124, F511_22138,
F511_22143, F511_22157, F511_22158, F511_22170, F511_22218, F511_22223, F511_22235, F511_22257, F511_22267, F511_22282, F511_22312, F511_22318, F511_22333, F511_22346, F511_22352, F511_22354, F511_22355, F511_22367, F511_22417, F511_22436, F511_22451, F511_22481, F511_22501, F511_22507, F511_22511,
F511_22521, F511_22522, F511_22523, F511_22544, F511_22571, F511_22575, F511_22645, F511_22674, F511_22687, F511_22695, F511_22719, F511_22734, F511_22754, F511_22756, F511_22758, F511_22780, F511_22785, F511_22837, F511_22850, F511_22878, F511_22890, F511_22908, F511_22944, F511_22954, F511_23013,
F511_23027, F511_23037, F511_23045, F511_23047, F511_23057, F511_23079, F511_23081, F511_23122, F511_23205, F511_23217, F511_23226, F511_23234, F511_23248, F511_23271, F511_23309, F511_23340, F511_23356, F511_23385, F511_23416, F511_23418, F511_23435, F511_23458, F511_23476, F511_23499, F511_23534,
F511_23536, F511_23537, F511_23559, F511_23566, F511_23682, F511_23686, F511_23688, F511_23712, F511_23736, F511_23738, F511_23771, F511_23786, F511_23792, F511_23808, F511_23828, F511_23863, F511_23866, F511_23902, F511_23920, F511_23971, F511_23989, F511_24074, F511_24102, F511_24109, F511_24123,
F511_24125, F511_24159, F511_24164, F511_24175, F511_24202, F511_24253, F511_24273, F511_24274, F511_24275, F511_24276, F511_24277, F511_24278, F511_24280, F511_24281, F511_24282, F511_24283, F511_24286, F511_24287, F511_24316, F511_24333, F511_24344, F511_24345, F511_24365, F511_24376, F511_24391,
F511_24403, F511_24412, F511_24464, F511_24467, F511_24472, F511_24476, F511_24515, F511_24553, F511_24585, F511_24592, F511_24625, F511_24660, F511_24710, F511_24713, F511_24717, F511_24736, F511_24750, F511_24800, F511_24829, F511_24850, F511_24856, F511_24863, F511_24876, F511_24880, F511_24895,
F511_24899, F511_24916, F511_24918, F511_24919, F511_24944, F511_25064, F511_25070, F511_25094, F511_25108, F511_25128, F511_25139, F511_25183, F511_25190, F511_25191, F511_25193, F511_25195, F511_25197, F511_25198, F511_25200, F511_25204, F511_25207, F511_25208, F511_25209, F511_25210, F511_25211,
F511_25212, F511_25234, F511_25242, F511_25284, F511_25288, F511_25291, F511_25338, F511_25340, F511_25387, F511_25395, F511_25409, F511_25442, F511_25474, F511_25484, F511_25485, F511_25546, F511_25563, F511_25567, F511_25629, F511_25651, F511_25663, F511_25667, F511_25758, F511_25765, F511_25779,
F511_25789, F511_25823, F511_25839, F511_25877, F511_25885, F511_25988, F511_26077, F511_26107, F511_26108, F511_26111, F511_26122, F511_26137, F511_26144, F511_26184, F511_26203, F511_26220, F511_26223, F511_26256, F511_26257, F511_26261, F511_26281, F511_26320, F511_26327, F511_26362, F511_26407
